Cadherin signaling - Miscanthus floridulus
KEGG pathway mflo04519
Organism: Miscanthus floridulus (Eukaryotes > Plants > Monocots > Grass family)
Derived from the reference map by orthology, which does not show that the pathway is active here.

[Interactions and regulation (reference wiring, genes placed by orthology)]
- 136553133 [CYFIP] activates 136537585 [ARPC4]/136543413 [ARPC2]/136549464 [ARPC2].
- 136553133 [CYFIP] activates 136537585 [ARPC4]/136543413 [ARPC2]/136549464 [ARPC2].

[Genes]
- 136514654: shaggy-related protein kinase kappa-like [K03083; EC 2.7.11.26]
- 136514914: shaggy-related protein kinase kappa-like [K03083; EC 2.7.11.26]
- 136519002: shaggy-related protein kinase kappa-like [K03083; EC 2.7.11.26]
- 136450384: mitogen-activated protein kinase kinase 1-like [K04368; EC 2.7.12.2]
- 136517166: mitogen-activated protein kinase kinase 1 [K04368; EC 2.7.12.2]
- 136533930: mitogen-activated protein kinase kinase 1-like [K04368; EC 2.7.12.2]
- 136468095: rac-like GTP-binding protein 5 [K04392]
- 136475559: rac-like GTP-binding protein 6 [K04392]
- 136515582: rac-like GTP-binding protein 1 [K04392]
- 136466622: LOW QUALITY PROTEIN: probable histone acetyltransferase HAC-like 1 [K04498; EC 2.3.1.48]
- 136475660: probable histone acetyltransferase HAC-like 1 [K04498; EC 2.3.1.48]
- 136520864: probable histone acetyltransferase HAC-like 1 isoform X1 [K04498; EC 2.3.1.48]
- 136451951: presenilin-like protein At1g08700 [K04505; EC 3.4.23.-]
- 136451981: presenilin-like protein At1g08700 [K04505; EC 3.4.23.-]
- 136471704: presenilin-like protein At2g29900 [K04505; EC 3.4.23.-]
- 136538653: presenilin-like protein At2g29900 [K04505; EC 3.4.23.-]
- 136553133: cytoplasmic FMR1 interacting protein [K05749]
- 136537585: actin-related protein 2/3 complex subunit 4-like isoform X1 [K05755]
- 136543413: actin-related protein 2/3 complex subunit 2A-like [K05758]
- 136549464: actin-related protein 2/3 complex subunit 2A-like isoform X1 [K05758]
- 136467693: nicastrin-like [K06171]
- 136463246: gamma-secretase subunit APH1-like [K06172]
- 136452144: serine/threonine-protein phosphatase PP1-like [K06269; EC 3.1.3.16]
- 136452166: serine/threonine-protein phosphatase PP1-like [K06269; EC 3.1.3.16]
- 136467942: serine/threonine-protein phosphatase PP1 isoform X1 [K06269; EC 3.1.3.16]
- 136468034: serine/threonine-protein phosphatase PP1 isoform X1 [K06269; EC 3.1.3.16]
- 136473145: serine/threonine-protein phosphatase PP1-like [K06269; EC 3.1.3.16]
- 136478382: serine/threonine-protein phosphatase PP1-like isoform X1 [K06269; EC 3.1.3.16]
- 136501265: serine/threonine-protein phosphatase PP1-like [K06269; EC 3.1.3.16]
- 136511985: serine/threonine-protein phosphatase PP1-like [K06269; EC 3.1.3.16]
- 136512147: serine/threonine-protein phosphatase PP1-like [K06269; EC 3.1.3.16]
- 136516440: serine/threonine-protein phosphatase PP1-like [K06269; EC 3.1.3.16]
- 136516492: serine/threonine-protein phosphatase PP1-like [K06269; EC 3.1.3.16]
- 136516867: serine/threonine-protein phosphatase PP1-like [K06269; EC 3.1.3.16]
- 136516960: serine/threonine-protein phosphatase PP1-like [K06269; EC 3.1.3.16]
- 136520337: serine/threonine-protein phosphatase PP1-like [K06269; EC 3.1.3.16]
- 136528659: serine/threonine-protein phosphatase PP1 isozyme 3-like [K06269; EC 3.1.3.16]
- 136533926: serine/threonine-protein phosphatase PP1-like [K06269; EC 3.1.3.16]
- 136535942: serine/threonine-protein phosphatase PP1-like [K06269; EC 3.1.3.16]
- 136547930: serine/threonine-protein phosphatase PP1 [K06269; EC 3.1.3.16]
- 136489566: MOB kinase activator-like 1A [K06685]
